Organism: Leptolyngbya boryana NIES-2135. Proteins placed by automatic annotation (unreviewed entries).

Sub-pathway: (S)-tetrahydrodipicolinate from L-aspartate
Step 1 of 4: aspartate kinase (EC 2.7.2.4). Genes: NIES2135_12960 (A0A1Z4JCJ0)
  L-aspartate + ATP = 4-phospho-L-aspartate + ADP [RHEA:23776]
Step 2 of 4: aspartate-semialdehyde dehydrogenase (EC 1.2.1.11). Genes: asd (NIES2135_32850, A0A1Z4JI68)
  L-aspartate 4-semialdehyde + phosphate + NADP(+) = 4-phospho-L-aspartate + NADPH + H(+) [RHEA:24284]
Step 3 of 4: 4-hydroxy-tetrahydrodipicolinate synthase (EC 4.3.3.7). Genes: dapA (NIES2135_32860, A0A1Z4JIG9)
  L-aspartate 4-semialdehyde + pyruvate = (2S,4S)-4-hydroxy-2,3,4,5-tetrahydrodipicolinate + H2O + H(+) [RHEA:34171]
Step 4 of 4: 4-hydroxy-tetrahydrodipicolinate reductase (EC 1.17.1.8). Genes: dapB (NIES2135_04750, A0A1Z4JA47)
  (S)-2,3,4,5-tetrahydrodipicolinate + NADP(+) + H2O = (2S,4S)-4-hydroxy-2,3,4,5-tetrahydrodipicolinate + NADPH + H(+) [RHEA:35331]
  (S)-2,3,4,5-tetrahydrodipicolinate + NAD(+) + H2O = (2S,4S)-4-hydroxy-2,3,4,5-tetrahydrodipicolinate + NADH + H(+) [RHEA:35323]

Sub-pathway: LL-2,6-diaminopimelate from (S)-tetrahydrodipicolinate (aminotransferase route)
Step 1 of 1: LL-diaminopimelate aminotransferase (EC 2.6.1.83). Genes: dapL (NIES2135_22750, A0A1Z4JFC1)
  (2S,6S)-2,6-diaminopimelate + 2-oxoglutarate = (S)-2,3,4,5-tetrahydrodipicolinate + L-glutamate + H2O + H(+) [RHEA:23988]

Sub-pathway: DL-2,6-diaminopimelate from LL-2,6-diaminopimelate
Step 1 of 1: diaminopimelate epimerase (EC 5.1.1.7). Genes: dapF (NIES2135_33300, A0A1Z4JIF4)
  (2S,6S)-2,6-diaminopimelate = meso-2,6-diaminopimelate [RHEA:15393]

Sub-pathway: L-lysine from DL-2,6-diaminopimelate
Step 1 of 1: diaminopimelate decarboxylase (EC 4.1.1.20). Genes: lysA (NIES2135_43730, A0A1Z4JLN0)
  meso-2,6-diaminopimelate + H(+) = L-lysine + CO2 [RHEA:15101]

Pathway: L-lysine biosynthesis via DAP pathway (amino-acid biosynthesis) in Leptolyngbya boryana NIES-2135.
